L-proline biosynthesis in Porphyromonas endodontalis ATCC 35406

Class: Amino-acid biosynthesis. Proteins placed by automatic annotation (unreviewed entries).

Other members. Genes: rocD (POREN0001_1286, C3J843)
